A KEGG organism pathway
Organism: Syntrophobacter fumaroxidans (Prokaryotes > Bacteria > Thermodesulfobacteriota > Syntrophobacter)
Projected from a reference pathway through KEGG orthologs, so not all of it need apply to this organism.

## Reaction sequence 1
(1) GTP => Formamidopyrimidine nucleoside triphosphate. GTP + H2O <=> Formamidopyrimidine nucleoside triphosphate (R00428, EC 3.5.4.16). Catalysed by GTP cyclohydrolase IB: Sfum_4100.
(2) Formamidopyrimidine nucleoside triphosphate => 2,5-Diaminopyrimidine nucleoside triphosphate. Formamidopyrimidine nucleoside triphosphate + H2O <=> 2,5-Diaminopyrimidine nucleoside triphosphate + Formate (R05046, EC 3.5.4.16). Catalysed by GTP cyclohydrolase IB: Sfum_4100.
(3) 2,5-Diaminopyrimidine nucleoside triphosphate <=> 2,5-Diamino-6-(5'-triphosphoryl-3',4'-trihydroxy-2'-oxopentyl)-amino-4-oxopyrimidine (R05048, EC 3.5.4.16). Catalysed by GTP cyclohydrolase IB: Sfum_4100.
(4) 2,5-Diamino-6-(5'-triphosphoryl-3',4'-trihydroxy-2'-oxopentyl)-amino-4-oxopyrimidine => 7,8-Dihydroneopterin 3'-triphosphate. 7,8-Dihydroneopterin 3'-triphosphate + H2O <=> 2,5-Diamino-6-(5'-triphosphoryl-3',4'-trihydroxy-2'-oxopentyl)-amino-4-oxopyrimidine (R04639, EC 3.5.4.16). Catalysed by GTP cyclohydrolase IB: Sfum_4100.
(5) 7,8-Dihydroneopterin 3'-triphosphate => 6-Carboxy-5,6,7,8-tetrahydropterin. 7,8-Dihydroneopterin 3'-triphosphate + H2O <=> 6-Carboxy-5,6,7,8-tetrahydropterin + Acetaldehyde + Triphosphate (R09959, EC 4.1.2.50). Catalysed by 6-pyruvoyltetrahydropterin/6-carboxytetrahydropterin synthase: Sfum_0003, Sfum_1986.
(6) 6-Carboxy-5,6,7,8-tetrahydropterin => 7-Carboxy-7-carbaguanine. 6-Carboxy-5,6,7,8-tetrahydropterin <=> 7-Carboxy-7-carbaguanine + Ammonia (R10002, EC 4.3.99.3). Catalysed by 7-carboxy-7-deazaguanine synthase: Sfum_1985.
(7) 7-Carboxy-7-carbaguanine => 7-Cyano-7-carbaguanine. 2 ATP + Ammonia + 7-Carboxy-7-carbaguanine <=> 2 AMP + 2 Diphosphate + 7-Cyano-7-carbaguanine (R09978, EC 6.3.4.20). Catalysed by 7-cyano-7-deazaguanine synthase: Sfum_1984.
(8) 7-Cyano-7-carbaguanine => 7-Aminomethyl-7-carbaguanine. 7-Aminomethyl-7-carbaguanine + 2 NADP+ <=> 7-Cyano-7-carbaguanine + 2 NADPH + 2 H+ (R07605, EC 1.7.1.13). Catalysed by 7-cyano-7-deazaguanine reductase: Sfum_1983.

## Further reactions
6-(Hydroxymethyl)-7,8-dihydropterin => 6-Hydroxymethyl-7,8-dihydropterin diphosphate. ATP + 6-(Hydroxymethyl)-7,8-dihydropterin <=> AMP + 6-Hydroxymethyl-7,8-dihydropterin diphosphate (R03503, EC 2.7.6.3). Catalysed by 2-amino-4-hydroxy-6-hydroxymethyldihydropteridine diphosphokinase: Sfum_0053.
6-(Hydroxymethyl)-7,8-dihydropterin => Dihydropteroate. 6-(Hydroxymethyl)-7,8-dihydropterin + 4-Aminobenzoate <=> Dihydropteroate + H2O (R03066, EC 2.5.1.15). Catalysed by dihydropteroate synthase: Sfum_0550.
6-Hydroxymethyl-7,8-dihydropterin diphosphate => Dihydropteroate. 6-Hydroxymethyl-7,8-dihydropterin diphosphate + 4-Aminobenzoate <=> Diphosphate + Dihydropteroate (R03067, EC 2.5.1.15). Catalysed by dihydropteroate synthase: Sfum_0550.
Dihydropteroate => Dihydrofolate. ATP + Dihydropteroate + L-Glutamate <=> ADP + Orthophosphate + Dihydrofolate (R02237, EC 6.3.2.12, 6.3.2.17). Catalysed by dihydrofolate synthase / folylpolyglutamate synthase: Sfum_1671.
GTP => 2,5-Diamino-6-(5-phospho-D-ribosylamino)pyrimidin-4(3H)-one. GTP + 4 H2O <=> Formate + 2,5-Diamino-6-(5-phospho-D-ribosylamino)pyrimidin-4(3H)-one + 2 Orthophosphate (R00425, EC 3.5.4.25). Catalysed by 3,4-dihydroxy 2-butanone 4-phosphate synthase / GTP cyclohydrolase II: Sfum_1380.
7,8-Dihydroneopterin 3'-triphosphate => 6-Pyruvoyltetrahydropterin. 7,8-Dihydroneopterin 3'-triphosphate <=> 6-Pyruvoyltetrahydropterin + Triphosphate (R04286, EC 4.2.3.12). Catalysed by 6-pyruvoyltetrahydropterin/6-carboxytetrahydropterin synthase: Sfum_0003, Sfum_1986.
GTP => (8S)-3',8-Cyclo-7,8-dihydroguanosine 5'-triphosphate. GTP + S-Adenosyl-L-methionine + Reduced acceptor <=> (8S)-3',8-Cyclo-7,8-dihydroguanosine 5'-triphosphate + 5'-Deoxyadenosine + L-Methionine + Acceptor (R09394, EC 4.1.99.22). Catalysed by GTP 3',8-cyclase: Sfum_1905.
(8S)-3',8-Cyclo-7,8-dihydroguanosine 5'-triphosphate => Precursor Z. (8S)-3',8-Cyclo-7,8-dihydroguanosine 5'-triphosphate + H2O <=> Precursor Z + Diphosphate (R11372, EC 4.6.1.17). Catalysed by cyclic pyranopterin monophosphate synthase: Sfum_2612.
Adenylated molybdopterin => Molybdoenzyme molybdenum cofactor. Adenylated molybdopterin + Molybdate <=> Molybdoenzyme molybdenum cofactor + AMP + H2O (R09735, EC 2.10.1.1). Catalysed by molybdopterin molybdotransferase: Sfum_0615, Sfum_1700, Sfum_3076.
4-(beta-D-Ribofuranosyl)aniline 5'-phosphate + 6-Hydroxymethyl-7,8-dihydropterin diphosphate => N-[(7,8-Dihydropterin-6-yl)methyl]-4-(beta-D-ribofuranosyl)aniline 5'-phosphate. 6-Hydroxymethyl-7,8-dihydropterin diphosphate + 4-(beta-D-Ribofuranosyl)aniline 5'-phosphate <=> N-[(7,8-Dihydropterin-6-yl)methyl]-4-(beta-D-ribofuranosyl)aniline 5'-phosphate + Diphosphate (R10339, EC 2.5.1.105). Catalysed by 7,8-dihydropterin-6-yl-methyl-4-(beta-D-ribofuranosyl)aminobenzene 5'-phosphate synthase: Sfum_2078, Sfum_3609.
Tetrahydrofolate <=> THF-L-glutamate. ATP + Tetrahydrofolate + L-Glutamate <=> ADP + Orthophosphate + THF-L-glutamate (R00942, EC 6.3.2.17). Catalysed by dihydrofolate synthase / folylpolyglutamate synthase: Sfum_1671.
Molybdoenzyme molybdenum cofactor => Guanylyl molybdenum cofactor. Molybdoenzyme molybdenum cofactor + GTP <=> Guanylyl molybdenum cofactor + Diphosphate (R11581, EC 2.7.7.77). Catalysed by molybdenum cofactor guanylyltransferase: Sfum_3075.
Chorismate => 4-Amino-4-deoxychorismate. Chorismate + L-Glutamine <=> 4-Amino-4-deoxychorismate + L-Glutamate (R01716, EC 2.6.1.85). Catalysed by para-aminobenzoate synthetase component II: Sfum_3710; para-aminobenzoate synthetase component I: Sfum_3709.
4-Amino-4-deoxychorismate => 4-Aminobenzoate. 4-Amino-4-deoxychorismate <=> 4-Aminobenzoate + Pyruvate (R05553, EC 4.1.3.38). Catalysed by 4-amino-4-deoxychorismate lyase: Sfum_3207.
THF-polyglutamate <=> THF-polyglutamate. ATP + THF-polyglutamate(n) + L-Glutamate <=> ADP + Orthophosphate + THF-polyglutamate(n+1) (R04241, EC 6.3.2.17). Catalysed by dihydrofolate synthase / folylpolyglutamate synthase: Sfum_1671.

This pathway is Folate biosynthesis - Syntrophobacter fumaroxidans.
KEGG pathway sfu00790
Class: Metabolism > Metabolism of cofactors and vitamins

## Modules complete in this genome
PreQ1 biosynthesis, GTP => 7-Aminomethyl-7-deazaguanine (M00988)
